MapMan bin: Coenzyme metabolism > FMN/FAD biosynthesis > ribitol kinase
Species: Solanum lycopersicum
Database: MapMan bin assignment (PLAZA 5.0)
Identifier: 7.10.1
Parent bin: Coenzyme metabolism > FMN/FAD biosynthesis

Genes assigned to this bin (1):
- LOC101244198 (FGGY carbohydrate kinase domain-containing protein)
